Target: Igsf8
Organism: Mus musculus (translated from human by orthology)
Identifier: A0A0A6YVX9

Regulation collected from pathway and interaction resources:
1. Cd9 (CD9 antigen) activates Igsf8 [BioGRID, HINT, HPRD, Wang; PMID 11504738, 23289620, 30833792, 33961781]
2. Il17rc (Interleukin-17 receptor C) acts on Igsf8 [Cellinker; PMID 32589946]
3. Binding partners, no direction known: Cd81 [BioGRID, HPRD; PMID 11673522]; Krtap10-10 [HuRI, IntAct; PMID 25416956, 32296183]; Krtap10-20 [HuRI, IntAct; PMID 25416956, 32296183]; Krtap10-21 [HuRI, IntAct; PMID 25416956, 32296183]; Krtap10-22 [HuRI, IntAct; PMID 25416956, 32296183]; Krtap10-23 [HuRI, IntAct; PMID 25416956, 32296183]; Krtap10-24 [HuRI, IntAct; PMID 25416956, 32296183]; Krtap10-25 [HuRI, IntAct; PMID 25416956, 32296183]; Krtap10-26 [HuRI, IntAct; PMID 25416956, 32296183]; Krtap10-27 [HuRI, IntAct; PMID 25416956, 32296183]; Krtap10-28 [HuRI, IntAct; PMID 25416956, 32296183]; Krtap10-29 [HuRI, IntAct; PMID 25416956, 32296183]; Krtap10-30 [HuRI, IntAct; PMID 25416956, 32296183]; Krtap10-31 [HuRI, IntAct; PMID 25416956, 32296183]; Krtap10-32 [HuRI, IntAct; PMID 25416956, 32296183]; Krtap10-33 [HuRI, IntAct; PMID 25416956, 32296183]; Krtap10-34 [HuRI, IntAct; PMID 25416956, 32296183]; Krtap10-4 [HuRI, IntAct; PMID 25416956, 32296183]